Protein ubiquitination in Limosa lapponica baueri

Class: Protein modification. Proteins placed by automatic annotation (unreviewed entries).

Member: non-specific serine/threonine protein kinase (EC 2.7.11.1). Genes: llap_12924 (A0A2I0TSK6)
  L-seryl-[protein] + ATP = O-phospho-L-seryl-[protein] + ADP + H(+) [RHEA:17989]
  L-threonyl-[protein] + ATP = O-phospho-L-threonyl-[protein] + ADP + H(+) [RHEA:46608]
Other members. Genes: llap_22978 (A0A2I0SYU3), llap_22801 (A0A2I0SZB4), llap_22611 (A0A2I0SZV8), llap_22402 (A0A2I0T0J9), llap_21954 (A0A2I0T1U9), llap_21947 (A0A2I0T1V3), llap_21376 (A0A2I0T3D2), llap_21373 (A0A2I0T3F5), llap_21356 (A0A2I0T3G0), llap_21132 (A0A2I0T439), llap_21125 (A0A2I0T447), llap_20598 (A0A2I0T5P2), llap_20423 (A0A2I0T650), llap_19424 (A0A2I0T942), llap_18934 (A0A2I0TAH4), llap_18755 (A0A2I0TAW7), llap_17852 (A0A2I0TDG9), llap_16913 (A0A2I0TG47), llap_16912 (A0A2I0TG50), llap_16766 (A0A2I0TGK0), llap_16456 (A0A2I0THF4), llap_16348 (A0A2I0THS0), llap_16018 (A0A2I0TIP0), llap_15739 (A0A2I0TJJ2), llap_14627 (A0A2I0TMM7), llap_14650 (A0A2I0TMN9), llap_14653 (A0A2I0TMR6), llap_14531 (A0A2I0TMY5), llap_14149 (A0A2I0TP15), llap_14091 (A0A2I0TPE9), llap_13630 (A0A2I0TQI4), llap_13526 (A0A2I0TQT6), llap_13500 (A0A2I0TQW7), llap_13328 (A0A2I0TRE2), llap_13245 (A0A2I0TRM0), llap_13133 (A0A2I0TS52), llap_13047 (A0A2I0TS59), llap_12929 (A0A2I0TSI8), llap_12761 (A0A2I0TT10), llap_12717 (A0A2I0TT60), llap_12656 (A0A2I0TTB3), llap_12566 (A0A2I0TTJ8), llap_12373 (A0A2I0TU72), llap_12314 (A0A2I0TUD4), llap_12176 (A0A2I0TUL4), llap_11895 (A0A2I0TVF0), llap_11743 (A0A2I0TVW5), llap_11735 (A0A2I0TVZ1), llap_11460 (A0A2I0TWQ8), llap_11299 (A0A2I0TX58), llap_10693 (A0A2I0TYU2), llap_10539 (A0A2I0TZC8), llap_10511 (A0A2I0TZH8), llap_10330 (A0A2I0TZV3), llap_10339 (A0A2I0U094), llap_9974 (A0A2I0U1A3), llap_9834 (A0A2I0U1B9), llap_9831 (A0A2I0U1C7), llap_9715 (A0A2I0U1M5), llap_9703 (A0A2I0U1P7), llap_9600 (A0A2I0U1Z4), llap_9434 (A0A2I0U2F5), llap_9049 (A0A2I0U3P1), llap_8833 (A0A2I0U4C0), llap_8423 (A0A2I0U5F8), llap_8295 (A0A2I0U5M9), llap_7629 (A0A2I0U7R6), llap_7581 (A0A2I0U7V1), llap_7037 (A0A2I0U9H0), llap_6675 (A0A2I0UAE8), llap_6504 (A0A2I0UAX2), llap_6423 (A0A2I0UB96), llap_6220 (A0A2I0UBR2), llap_6177 (A0A2I0UBX9), llap_4907 (A0A2I0UFI2), llap_4298 (A0A2I0UH87), llap_4119 (A0A2I0UHT1), llap_4033 (A0A2I0UHZ3), llap_4031 (A0A2I0UI02), llap_3810 (A0A2I0UIN3), llap_3518 (A0A2I0UJF5), llap_3141 (A0A2I0UKK7), RNF8 (llap_2532, A0A2I0UM96), llap_2433 (A0A2I0UMJ4), llap_2233 (A0A2I0UN82), llap_1763 (A0A2I0UPE5), llap_1734 (A0A2I0UPI9), llap_1056 (A0A2I0URC9), llap_886 (A0A2I0URZ4), llap_285 (A0A2I0UTR4), llap_223 (A0A2I0UTX8)
